Oxidative phosphorylation in Leptonychotes weddellii

Class: Energy metabolism. Proteins placed by automatic annotation (unreviewed entries).

Member: cytochrome-c oxidase (EC 7.1.1.9). Genes: COX1 (Q08HA8)
  4 Fe(II)-[cytochrome c] + O2 + 8 H(+)(in) = 4 Fe(III)-[cytochrome c] + 2 H2O + 4 H(+)(out) [RHEA:11436]
Other members. Genes: LOC102748999 (A0A2U3X656), LOC102726837 (A0A2U3X7W3), LOC102732026 (A0A2U3X8V2), LOC102751186 (A0A2U3XCP4), LOC102729404 (A0A2U3XEP2), LOC102739587 (A0A2U3XU87), LOC102726815 (A0A2U3YDF6), LOC102726230 (A0A2U3YNS0), LOC102746126 (A0A2U3YRC7), LOC102737233 (A0A2U3YTV5), LOC102738272 (A0A2U3Z765), LOC102741669 (A0A2U3Z8N7), LOC115937189 (A0A7F8PZW0), LOC115938872 (A0A7F8QDS6), LOC102734058 (A0A7F8QXL6)
